D-alanine biosynthesis in Thermoflavimicrobium daqui

Class: Amino-acid biosynthesis. Proteins placed by automatic annotation (unreviewed entries).

Sub-pathway: D-alanine from L-alanine
Step 1 of 1: alanine racemase (EC 5.1.1.1). Genes: alr (DL897_14720, A0A364K252)
  L-alanine = D-alanine [RHEA:20249]
